Inositol phosphate metabolism in Yersinia rohdei ATCC 43380
Subsystem of AGORA2 Yersinia rohdei ATCC 43380, a genome-scale metabolic model of Yersinia rohdei ATCC 43380, version 2.01. It holds 8 reactions and 5 genes.

1. 2-Inosose dehydratase, EC 4.2.1.44
   2-Inosose → D-2,3-Diketo 4-deoxy-epi-inositol + Water  (cytosol)
   Genes: g.2092.peg.1416
   MetaNetX MNXR73960

2. D-2,3-Diketo 4-deoxy-epi-inositol dehydratase, EC 3.7.1
   D-2,3-Diketo 4-deoxy-epi-inositol + Water → 2-deoxy-5-keto-D-gluconic acid + proton  (cytosol)
   Genes: g.2092.peg.1271
   MetaNetX MNXR87216

3. 5-deoxy-glucuronate isomerase (EC 5.3.1.-), EC 5.3.1.30
   5-Deoxy glucuronic acid ⇌ 2-deoxy-5-keto-D-gluconic acid  (cytosol)
   Genes: g.2092.peg.1777
   MetaNetX MNXR18179

4. 2-Deoxy-5-Keto-D-gluconate kinase, EC 2.7.1.92
   ATP + 2-deoxy-5-keto-D-gluconic acid → ADP + 6-phosphonato-5-dehydro-2-deoxy-D-gluconate(3-) + proton  (cytosol)
   Genes: g.2092.peg.1059 and g.2092.peg.1777
   MetaNetX MNXR8291

5. D-2,3-Dikety 4-deoxy-epi-inisitol dehydratase, EC 3.7.1.22
   D-2,3-Diketo 4-deoxy-epi-inositol + Water → 5-Deoxy glucuronic acid + proton  (cytosol)
   Genes: g.2092.peg.1271
   MetaNetX MNXR75503

6. Myo-Inositol 1-Phosphatase, EC 3.1.3.25
   Water + 1D-myo-inositol 1-phosphate(2-) → myo-inositol + hydrogenphosphate  (cytosol)
   Genes: g.2092.peg.288
   Rhea 27673; KEGG R01185; MetaNetX MNXR101570

7. Myo-Inositol 3-Phosphatase, EC 3.1.3.25
   Water + 1D-myo-inositol 3-phosphate(2-) → myo-inositol + hydrogenphosphate  (cytosol)
   Genes: g.2092.peg.288
   Rhea 30742; KEGG R01187; MetaNetX MNXR101574

8. Myo-Inositol 4-Phosphatase, EC 3.1.3.25
   Water + 1D-myo-inositol 4-phosphate(2-) → myo-inositol + hydrogenphosphate  (cytosol)
   Genes: g.2092.peg.288
   Rhea 30738; KEGG R01186; MetaNetX MNXR101579